Organism: Niastella yeongjuensis. Proteins placed by automatic annotation (unreviewed entries).

Sub-pathway: N-formimidoyl-L-glutamate from L-histidine
Step 1 of 3: histidine ammonia-lyase (EC 4.3.1.3). Genes: A4H97_15725 (A0A1V9E551)
  L-histidine = trans-urocanate + NH4(+) [RHEA:21232]
Step 2 of 3: urocanate hydratase (EC 4.2.1.49). Genes: hutU (A4H97_15720, A0A1V9E4U2)
  4-imidazolone-5-propanoate = trans-urocanate + H2O [RHEA:13101]
Step 3 of 3: imidazolonepropionase (EC 3.5.2.7). Genes: hutI (A4H97_15705, A0A1V9E4M5)
  4-imidazolone-5-propanoate + H2O = N-formimidoyl-L-glutamate [RHEA:23660]

Pathway: L-histidine degradation into L-glutamate (amino-acid degradation) in Niastella yeongjuensis.
